A KEGG organism pathway
Organism: Cupriavidus campinensis (Prokaryotes > Bacteria > Betaproteobacteria > Cupriavidus)
Projected from a reference pathway through KEGG orthologs, so not all of it need apply to this organism.

[Reaction sequence 1]
1) L-Glutamate => L-Glutamyl-tRNA(Glu). tRNA(Glu) + L-Glutamate + ATP <=> L-Glutamyl-tRNA(Glu) + Diphosphate + AMP (R05578, EC 6.1.1.17). Catalysed by glutamyl-tRNA synthetase: gltX (M5D45_10245).
2) L-Glutamyl-tRNA(Glu) => (S)-4-Amino-5-oxopentanoate. L-Glutamyl-tRNA(Glu) + NADPH + H+ <=> (S)-4-Amino-5-oxopentanoate + tRNA(Glu) + NADP+ (R04109, EC 1.2.1.70). Catalysed by glutamyl-tRNA reductase: hemA (M5D45_15035).
3) (S)-4-Amino-5-oxopentanoate => 5-Aminolevulinate. 5-Aminolevulinate <=> (S)-4-Amino-5-oxopentanoate (R02272, EC 5.4.3.8). Catalysed by glutamate-1-semialdehyde 2,1-aminomutase: hemL (M5D45_03315).
4) 5-Aminolevulinate => Porphobilinogen. 2 5-Aminolevulinate <=> Porphobilinogen + 2 H2O (R00036, EC 4.2.1.24). Catalysed by porphobilinogen synthase: hemB (M5D45_15565).
5) Porphobilinogen => Hydroxymethylbilane. 4 Porphobilinogen + H2O <=> Hydroxymethylbilane + 4 Ammonia (R00084, EC 2.5.1.61). Catalysed by hydroxymethylbilane synthase: hemC (M5D45_12990).
6) Hydroxymethylbilane => Uroporphyrinogen III. Hydroxymethylbilane <=> Uroporphyrinogen III + H2O (R03165, EC 4.2.1.75). Catalysed by uroporphyrinogen III methyltransferase / synthase: hemDX (M5D45_12985).
7) Uroporphyrinogen III => Coproporphyrinogen III. Uroporphyrinogen III <=> Coproporphyrinogen III + 4 CO2 (R03197, EC 4.1.1.37). Catalysed by uroporphyrinogen decarboxylase: hemE (M5D45_17055).
8) Coproporphyrinogen III => Protoporphyrinogen IX. Coproporphyrinogen III + Oxygen <=> Protoporphyrinogen IX + 2 CO2 + 2 H2O (R03220, EC 1.3.3.3). Catalysed by coproporphyrinogen III oxidase: hemF (M5D45_03875). Alternatively: Coproporphyrinogen III + 2 S-Adenosyl-L-methionine <=> Protoporphyrinogen IX + 2 CO2 + 2 L-Methionine + 2 5'-Deoxyadenosine (R06895, EC 1.3.98.3). Catalysed by oxygen-independent coproporphyrinogen III oxidase: hemN (M5D45_16955).
9) Protoporphyrinogen IX => Protoporphyrin. Protoporphyrinogen IX + 3 Acceptor <=> Protoporphyrin + 3 Reduced acceptor (R12605, EC 1.3.99.-). Catalysed by protoporphyrinogen IX oxidase: M5D45_14215.
10) Protoporphyrin => Heme. Protoporphyrin + Fe2+ <=> Heme + 2 H+ (R00310, EC 4.98.1.1). Catalysed by protoporphyrin/coproporphyrin ferrochelatase: hemH (M5D45_04980).

[Reaction sequence 2]
1) Cob(II)yrinate a,c diamide => Adenosyl cobyrinate a,c diamide. 2 ATP + 2 Cob(II)yrinate a,c diamide + [Reduced NADPH---hemoprotein reductase] <=> 2 Triphosphate + 2 Adenosyl cobyrinate a,c diamide + [Oxidized NADPH---hemoprotein reductase] (R12184, EC 2.5.1.17). Catalysed by cob(I)alamin adenosyltransferase: M5D45_13980; cob(I)alamin adenosyltransferase: cobO (M5D45_13205).
2) Adenosyl cobyrinate a,c diamide => Adenosyl cobyrinate hexaamide. Adenosyl cobyrinate a,c diamide + 4 L-Glutamine + 4 ATP + 4 H2O <=> Adenosyl cobyrinate hexaamide + 4 L-Glutamate + 4 Orthophosphate + 4 ADP (R05225, EC 6.3.5.10). Catalysed by adenosylcobyric acid synthase: M5D45_13165.
3) Adenosyl cobyrinate hexaamide => Adenosyl cobinamide. ATP + Adenosyl cobyrinate hexaamide + (R)-1-Aminopropan-2-ol <=> ADP + Orthophosphate + Adenosyl cobinamide (R07302, EC 6.3.1.10). Catalysed by cobalamin biosynthesis protein CobC: cobD (M5D45_13180); adenosylcobinamide-phosphate synthase: M5D45_11990, cbiB (M5D45_13175).
4) Adenosyl cobinamide => Adenosyl cobinamide phosphate. Adenosyl cobinamide + ATP <=> Adenosyl cobinamide phosphate + ADP (R05221, EC 2.7.1.156). Catalysed by adenosylcobinamide kinase / adenosylcobinamide-phosphate guanylyltransferase: cobU (M5D45_13170). Alternatively: Adenosyl cobinamide + GTP <=> Adenosyl cobinamide phosphate + GDP (R06558, EC 2.7.1.156). Catalysed by adenosylcobinamide kinase / adenosylcobinamide-phosphate guanylyltransferase: cobU.
- Alternative to steps 3-4: Adenosyl cobyrinate hexaamide => Adenosyl cobinamide phosphate. Adenosyl cobyrinate hexaamide + D-1-Aminopropan-2-ol O-phosphate + ATP <=> Adenosyl cobinamide phosphate + ADP + Orthophosphate (R06529, EC 6.3.1.10). Catalysed by cobalamin biosynthesis protein CobC: cobD; adenosylcobinamide-phosphate synthase: M5D45_11990, cbiB.
5) Adenosyl cobinamide phosphate => Adenosine-GDP-cobinamide. Adenosyl cobinamide phosphate + GTP <=> Adenosine-GDP-cobinamide + Diphosphate (R05222, EC 2.7.7.62). Catalysed by adenosylcobinamide kinase / adenosylcobinamide-phosphate guanylyltransferase: cobU.
6) New starting compound: Dimethylbenzimidazole => N1-(5-Phospho-alpha-D-ribosyl)-5,6-dimethylbenzimidazole. Nicotinate D-ribonucleotide + Dimethylbenzimidazole <=> Nicotinate + N1-(5-Phospho-alpha-D-ribosyl)-5,6-dimethylbenzimidazole + H+ (R04148, EC 2.4.2.21). Catalysed by nicotinate-nucleotide--dimethylbenzimidazole phosphoribosyltransferase: cobT (M5D45_13200).
7) N1-(5-Phospho-alpha-D-ribosyl)-5,6-dimethylbenzimidazole => alpha-Ribazole. N1-(5-Phospho-alpha-D-ribosyl)-5,6-dimethylbenzimidazole + H2O <=> alpha-Ribazole + Orthophosphate (R04594, EC 3.1.3.73). Catalysed by alpha-ribazole phosphatase: M5D45_13190.
8) Adenosine-GDP-cobinamide + alpha-Ribazole => Cobamide coenzyme. Cobamide coenzyme + GMP <=> Adenosine-GDP-cobinamide + alpha-Ribazole (R05223, EC 2.7.8.26). Catalysed by adenosylcobinamide-GDP ribazoletransferase: M5D45_13195.

[Further reactions]
- Uroporphyrinogen III => Precorrin 2. 2 S-Adenosyl-L-methionine + Uroporphyrinogen III <=> 2 S-Adenosyl-L-homocysteine + Precorrin 2 (R03194, EC 2.1.1.107). Catalysed by uroporphyrin-III C-methyltransferase: cobA (M5D45_13370); uroporphyrinogen III methyltransferase / synthase: hemDX.
- Sirohydrochlorin => Cobalt-sirohydrochlorin. Sirohydrochlorin + Cobalt ion <=> Cobalt-sirohydrochlorin + 2 H+ (R05807, EC 4.99.1.3). Catalysed by sirohydrochlorin cobaltochelatase: M5D45_13335.
- Cobyrinate => Cob(II)yrinate a,c diamide. Cobyrinate + 2 L-Glutamine + 2 ATP + 2 H2O <=> Cob(II)yrinate a,c diamide + 2 L-Glutamate + 2 ADP + 2 Orthophosphate (R05815, EC 6.3.5.11). Catalysed by cobyrinic acid a,c-diamide synthase: M5D45_26935.
- Hydrogenobyrinate => Hydrogenobyrinate a,c diamide. Hydrogenobyrinate + 2 L-Glutamine + 2 ATP + 2 H2O <=> Hydrogenobyrinate a,c diamide + 2 Orthophosphate + 2 L-Glutamate + 2 ADP (R05224, EC 6.3.5.9). Catalysed by cobyrinic acid a,c-diamide synthase: M5D45_26935.
- Hydrogenobyrinate a,c diamide => Cob(II)yrinate a,c diamide. Hydrogenobyrinate a,c diamide + Cobalt ion + ATP + H2O <=> Cob(II)yrinate a,c diamide + Orthophosphate + ADP + H+ (R05227, EC 6.6.1.2). Catalysed by cobaltochelatase CobN: cobN (M5D45_21515); cobaltochelatase CobS: M5D45_24795.
- Coproporphyrin III => Fe-coproporphyrin III. Fe-coproporphyrin III + 2 H+ <=> Coproporphyrin III + Fe2+ (R11329, EC 4.99.1.9). Catalysed by protoporphyrin/coproporphyrin ferrochelatase: hemH.
- Siroheme => 12,18-Didecarboxysiroheme. Siroheme <=> 12,18-Didecarboxysiroheme + 2 CO2 (R12000, EC 4.1.1.111). Catalysed by siroheme decarboxylase: M5D45_21085.
- Cob(I)yrinate a,c diamide => Adenosyl cobyrinate a,c diamide. Cob(I)yrinate a,c diamide + ATP <=> Adenosyl cobyrinate a,c diamide + Triphosphate (R05220, EC 2.5.1.17). Catalysed by cob(I)alamin adenosyltransferase: M5D45_13980; cob(I)alamin adenosyltransferase: cobO.
- Uroporphyrinogen I => Coproporphyrinogen I. Uroporphyrinogen I <=> Coproporphyrinogen I + 4 CO2 (R04972, EC 4.1.1.37). Catalysed by uroporphyrinogen decarboxylase: hemE.
- Protoporphyrin => Magnesium protoporphyrin. ATP + Protoporphyrin + Magnesium cation + H2O <=> ADP + Orthophosphate + Magnesium protoporphyrin + 2 H+ (R03877, EC 6.6.1.1). Catalysed by magnesium chelatase subunit I: M5D45_21520.
- Fe2+ => Fe3+. Oxygen + 4 Fe2+ + 4 H+ <=> 4 Fe3+ + 2 H2O (R00078, EC 1.16.3.1). Catalysed by bacterioferritin: bfr (M5D45_01125), bfr (M5D45_01415), M5D45_24115.
- Heme => Heme O. Heme + H2O + trans,trans-Farnesyl diphosphate <=> Heme O + Diphosphate (R07411, EC 2.5.1.141). Catalysed by heme o synthase: cyoE (M5D45_01535).
- Heme O => Heme A. Heme O + H2O + 2 Acceptor <=> Heme A + 2 Reduced acceptor (R07412, EC 1.17.99.9). Catalysed by heme a synthase: M5D45_01530.
- Cob(I)alamin => Cobamide coenzyme. ATP + Cob(I)alamin <=> Triphosphate + Cobamide coenzyme (R01492, EC 2.5.1.17). Catalysed by cob(I)alamin adenosyltransferase: M5D45_13980; cob(I)alamin adenosyltransferase: cobO.
- Cobinamide => Adenosyl cobinamide. ATP + Cobinamide <=> Triphosphate + Adenosyl cobinamide (R07268, EC 2.5.1.17). Catalysed by cob(I)alamin adenosyltransferase: M5D45_13980; cob(I)alamin adenosyltransferase: cobO.

The pathway described above: Porphyrin metabolism - Cupriavidus campinensis
KEGG pathway ccam00860
Class: Metabolism > Metabolism of cofactors and vitamins

[Modules complete in this genome]
- Heme biosynthesis, plants and bacteria, glutamate => heme (M00121)
- Cobalamin biosynthesis, cobyrinate a,c-diamide => cobalamin (M00122)
